CMP-3-deoxy-D-manno-octulosonate biosynthesis in Rouxiella aceris

Class: Nucleotide-sugar biosynthesis. Proteins placed by automatic annotation (unreviewed entries).

Sub-pathway: CMP-3-deoxy-D-manno-octulosonate from 3-deoxy-D-manno-octulosonate and CTP
Step 1 of 1: 3-deoxy-manno-octulosonate cytidylyltransferase (EC 2.7.7.38). Genes: kdsB (GW590_09495, A0A848MIF3)
  3-deoxy-alpha-D-manno-oct-2-ulosonate + CTP = CMP-3-deoxy-beta-D-manno-octulosonate + diphosphate [RHEA:23448]
